Cell wall organisation > cutin and suberin > cutin polyester biosynthesis > cutin synthase (DCR)
Gossypium hirsutum, MapMan bin assignment (PLAZA 5.0)

Identifier: 21.9.5.3
Parent bin: Cell wall organisation > cutin and suberin > cutin polyester biosynthesis

Genes assigned to this bin (5):
Gohir.D08G110100 Gohir.D11G010500 Gohir.A11G011400 Gohir.A08G098500 Gohir.A09G042100
